Isopentenyl diphosphate biosynthesis via DXP pathway in Xenorhabdus vietnamensis

Class: Isoprenoid biosynthesis. Proteins placed by automatic annotation (unreviewed entries).

Sub-pathway: isopentenyl diphosphate from 1-deoxy-D-xylulose 5-phosphate
Step 1 of 6: 1-deoxy-D-xylulose-5-phosphate reductoisomerase (EC 1.1.1.267). Genes: dxr (Xvie_01736, A0A1Y2SDB8)
  2-C-methyl-D-erythritol 4-phosphate + NADP(+) = 1-deoxy-D-xylulose 5-phosphate + NADPH + H(+) [RHEA:13717]
Step 2 of 6: 2-C-methyl-D-erythritol 4-phosphate cytidylyltransferase (EC 2.7.7.60). Genes: ispD (Xvie_01269, A0A1Y2SG78)
  2-C-methyl-D-erythritol 4-phosphate + CTP + H(+) = 4-CDP-2-C-methyl-D-erythritol + diphosphate [RHEA:13429]
Step 3 of 6: 4-(cytidine 5'-diphospho)-2-C-methyl-D-erythritol kinase (EC 2.7.1.148). Genes: ispE (Xvie_02051, A0A1Y2SE90)
  4-CDP-2-C-methyl-D-erythritol + ATP = 4-CDP-2-C-methyl-D-erythritol 2-phosphate + ADP + H(+) [RHEA:18437]
Step 4 of 6: 2-C-methyl-D-erythritol 2,4-cyclodiphosphate synthase (EC 4.6.1.12). Genes: ispF (Xvie_01270, A0A1Y2SGL3)
  4-CDP-2-C-methyl-D-erythritol 2-phosphate = 2-C-methyl-D-erythritol 2,4-cyclic diphosphate + CMP [RHEA:23864]
Step 5 of 6: (E)-4-hydroxy-3-methylbut-2-enyl-diphosphate synthase (flavodoxin) (EC 1.17.7.3). Genes: ispG (Xvie_02921, A0A1Y2SBW1)
  (2E)-4-hydroxy-3-methylbut-2-enyl diphosphate + oxidized [flavodoxin] + H2O + 2 H(+) = 2-C-methyl-D-erythritol 2,4-cyclic diphosphate + reduced [flavodoxin] [RHEA:43604]
Step 6 of 6: 4-hydroxy-3-methylbut-2-enyl diphosphate reductase (EC 1.17.7.4). Genes: ispH (Xvie_00076, A0A1Y2SHS3)
  isopentenyl diphosphate + 2 oxidized [2Fe-2S]-[ferredoxin] + H2O = (2E)-4-hydroxy-3-methylbut-2-enyl diphosphate + 2 reduced [2Fe-2S]-[ferredoxin] + 2 H(+) [RHEA:24488]
  dimethylallyl diphosphate + 2 oxidized [2Fe-2S]-[ferredoxin] + H2O = (2E)-4-hydroxy-3-methylbut-2-enyl diphosphate + 2 reduced [2Fe-2S]-[ferredoxin] + 2 H(+) [RHEA:24825]
